Organism: Mus musculus

Inferred computationally, by protein orthology, from the curated human pathway; names of forms and residue numbers follow that pathway's proteins.

Steps:

Reaction 1: Activation of TALK
Reaction: K+ [cytosol] => K+ [extracellular region]
Enzyme or catalyst: TALK1 homomer [plasma membrane], potassium channel activity
Where:
  TALK1 homomer = complex of 2 KCNK16
PMID: 12724142

Members (1): Kcnk16

Name of the pathway: TWIK-related alkaline pH activated K+ channel (TALK)
Reactome R-MMU-1299361; GO: potassium ion transmembrane transport (GO:0071805)

Parent pathway: Tandem pore domain potassium channels

PMID: 20393194